Carubv10021491m.g targets
Capsella rubella, PlantRegMap

Method: promoter motif matches that lie in conserved elements or pass the FunTFBS conservation filter

Targets with a functional binding site (FunTFBS) (2):
Carubv10004189m.g, Carubv10024517m.g

Targets with a motif in a conserved element (28):
Carubv10001526m.g, Carubv10004606m.g, Carubv10004669m.g, Carubv10004991m.g, Carubv10007026m.g, Carubv10007712m.g, Carubv10008134m.g, Carubv10008444m.g, Carubv10008523m.g, Carubv10009043m.g, Carubv10009603m.g, Carubv10010343m.g, Carubv10011075m.g, Carubv10013062m.g, Carubv10013932m.g, Carubv10016013m.g, Carubv10016084m.g, Carubv10016458m.g, Carubv10016669m.g, Carubv10016853m.g, Carubv10017710m.g, Carubv10021840m.g, Carubv10022328m.g, Carubv10023822m.g, Carubv10025541m.g,
Carubv10025804m.g, Carubv10026655m.g, Carubv10028563m.g
